Galactose metabolism in Klebsiella pneumoniae ERR2221115
Subsystem of AGORA2 Klebsiella pneumoniae ERR2221115, a genome-scale metabolic model of Klebsiella pneumoniae ERR2221115, version 2.01. It holds 11 reactions and 15 genes.
Reactions are grouped by the subsystem they have in other AGORA2 strains.

1. galactonate dehydratase, EC 4.2.1.6
   D-Galactonate -> 2-Dehydro-3-deoxy-D-galactonate + Water  (cytoplasm)
   Genes: ERR2221115.contigs.RAST.CDS.727
   MetaNetX MNXR2500

2. 2-dehydro-3-deoxygalactonokinase, EC 2.7.1.58
   2-Dehydro-3-deoxy-D-galactonate + ATP -> 2-Dehydro-3-deoxy-D-galactonate 6-phosphate + ADP + proton  (cytoplasm)
   Genes: ERR2221115.contigs.RAST.CDS.729 or ERR2221115.contigs.RAST.CDS.1450
   MetaNetX MNXR33792

3. 2-dehydro-3-deoxy-6-phosphogalactonate aldolase, EC 4.1.2.21
   2-Dehydro-3-deoxy-D-galactonate 6-phosphate <-> Glyceraldehyde 3-phosphate + Pyruvate  (cytoplasm)
   Genes: ERR2221115.contigs.RAST.CDS.728 or ERR2221115.contigs.RAST.CDS.1451
   MetaNetX MNXR55208

4. Tagatose-bisphosphate aldolase, EC 4.1.2.40
   D-Tagatose 1,6-biphosphate <-> Dihydroxyacetone phosphate + Glyceraldehyde 3-phosphate  (cytoplasm)
   Genes: ERR2221115.contigs.RAST.CDS.1173
   MetaNetX MNXR51075

5. Galactitol-1-phosphate dehydrogenase, EC 1.1.1.251
   Galactitol 1-phosphate + Nicotinamide adenine dinucleotide <-> proton + Nicotinamide adenine dinucleotide - reduced + D-Tagatose 6-phosphate  (cytoplasm)
   Genes: ERR2221115.contigs.RAST.CDS.1272
   MetaNetX MNXR2713

6. b-galactosidase, EC 3.2.1.23
   Water + Lactose -> D-Galactose + D-glucose  (cytoplasm)
   Genes: ERR2221115.contigs.RAST.CDS.2054 or ERR2221115.contigs.RAST.CDS.3550 or ERR2221115.contigs.RAST.CDS.3983
   MetaNetX MNXR93705

7. Galactokinase, EC 2.7.1.6
   ATP + D-Galactose -> ADP + D-galactopyranose 1-phosphate + proton  (cytoplasm)
   Genes: ERR2221115.contigs.RAST.CDS.1568
   MetaNetX MNXR32659

8. Galactose-1-Phosphate Uridylyltransferase, EC 2.7.7.10, 2.7.7.64
   D-galactopyranose 1-phosphate + proton + UTP <-> Diphosphate + UDP-D-galactose(2-)  (cytoplasm)
   Genes: ERR2221115.contigs.RAST.CDS.1567
   Rhea 14212; KEGG R00502; MetaNetX MNXR100014

9. UDPglucose 4-Epimerase, EC 5.1.3.2
   UDPglucose <-> UDP-D-galactose(2-)  (cytoplasm)
   Genes: ERR2221115.contigs.RAST.CDS.1566
   KEGG R00291; MetaNetX MNXR105057

10. UDPglucose-Hexose-1-Phosphate Uridylyltransferase, EC 2.7.7.12
   D-galactopyranose 1-phosphate + UDPglucose <-> D-Glucose 1-phosphate + UDP-D-galactose(2-)  (cytoplasm)
   KEGG R00955; MetaNetX MNXR105090

11. UTP-Glucose-1-Phosphate Uridylyltransferase, EC 2.7.7.9
   D-Glucose 1-phosphate + proton + UTP <-> Diphosphate + UDPglucose  (cytoplasm)
   Genes: ERR2221115.contigs.RAST.CDS.5133 or ERR2221115.contigs.RAST.CDS.1888
   MetaNetX MNXR69105

Genes: ERR2221115.contigs.RAST.CDS.729, ERR2221115.contigs.RAST.CDS.1450, ERR2221115.contigs.RAST.CDS.728, ERR2221115.contigs.RAST.CDS.1451, ERR2221115.contigs.RAST.CDS.727, ERR2221115.contigs.RAST.CDS.1568, ERR2221115.contigs.RAST.CDS.1567, ERR2221115.contigs.RAST.CDS.5133, ERR2221115.contigs.RAST.CDS.1888, ERR2221115.contigs.RAST.CDS.1272, ERR2221115.contigs.RAST.CDS.2054, ERR2221115.contigs.RAST.CDS.3550, ERR2221115.contigs.RAST.CDS.3983, ERR2221115.contigs.RAST.CDS.1173, ERR2221115.contigs.RAST.CDS.1566